Organism: Rattus norvegicus (translated from human by orthology)
Evidence: text mining, prediction, high-throughput screens or automatic expansion of pathway diagrams; not curated as such by hand

Text-mined or predicted regulation:
- Transcription factors without a cited paper, each regulates transcription of [this gene product]: Egr1, Esr1, Fos, Tfap2c, Zfp263 [PAZAR, DoRothEA confidence D]; Myc [ENCODE-proximal]

Target: Cgref1
Identifier: A0A0A0MXV3